Pathway: Fatty acid elongation - Myotis brandtii (Brandt's bat)
KEGG pathway myb00062
Organism: Myotis brandtii (Brandt's bat) (Eukaryotes > Animals > Mammals > Chiroptera)
The steps and any description are KEGG's general ones. This genome's genes are matched to them by orthology.
Class: Metabolism > Lipid metabolism

Fatty acid elongation in mitochondria (module M00085, complete in this genome):
1. Acyl-CoA + Acetyl-CoA => 3-Oxoacyl-CoA. Acyl-CoA + Acetyl-CoA <=> CoA + 3-Oxoacyl-CoA (R00391, EC 2.3.1.16). Catalysed by acetyl-CoA acyltransferase 2: ACAA2 (102258815); acetyl-CoA acyltransferase: HADHB (102263535).
2. 3-Oxoacyl-CoA <=> (3S)-3-Hydroxyacyl-CoA. (3S)-3-Hydroxyacyl-CoA + NAD+ <=> 3-Oxoacyl-CoA + NADH + H+ (R01778, EC 1.1.1.211, 1.1.1.35). Catalysed by 3-hydroxyacyl-CoA dehydrogenase: HADH (102256814); enoyl-CoA hydratase / long-chain 3-hydroxyacyl-CoA dehydrogenase: HADHA (102263028).
3. (3S)-3-Hydroxyacyl-CoA <=> trans-2,3-Dehydroacyl-CoA. (3S)-3-Hydroxyacyl-CoA <=> trans-2,3-Dehydroacyl-CoA + H2O (R02685, EC 4.2.1.17). Catalysed by enoyl-CoA hydratase: ECHS1 (102259446); enoyl-CoA hydratase / long-chain 3-hydroxyacyl-CoA dehydrogenase: HADHA.
4. trans-2,3-Dehydroacyl-CoA => Acyl-CoA. Acyl-CoA + NADP+ <=> trans-2,3-Dehydroacyl-CoA + NADPH + H+ (R07162, EC 1.3.1.38). Catalysed by mitochondrial enoyl-[acyl-carrier protein] reductase / trans-2-enoyl-CoA reductase: MECR (102243661).
5. From the substrate of step 1: Butanoyl-CoA + Acetyl-CoA => 3-Oxohexanoyl-CoA. Acetyl-CoA + Butanoyl-CoA <=> CoA + 3-Oxohexanoyl-CoA (R01177, EC 2.3.1.16). Catalysed by acetyl-CoA acyltransferase 2: ACAA2; acetyl-CoA acyltransferase: HADHB.
6. 3-Oxohexanoyl-CoA <=> (S)-Hydroxyhexanoyl-CoA. (S)-Hydroxyhexanoyl-CoA + NAD+ <=> 3-Oxohexanoyl-CoA + NADH + H+ (R04748, EC 1.1.1.211, 1.1.1.35). Catalysed by 3-hydroxyacyl-CoA dehydrogenase: HADH; enoyl-CoA hydratase / long-chain 3-hydroxyacyl-CoA dehydrogenase: HADHA.
7. (S)-Hydroxyhexanoyl-CoA <=> trans-Hex-2-enoyl-CoA. (S)-Hydroxyhexanoyl-CoA <=> trans-Hex-2-enoyl-CoA + H2O (R04749, EC 4.2.1.17). Catalysed by enoyl-CoA hydratase: ECHS1; enoyl-CoA hydratase / long-chain 3-hydroxyacyl-CoA dehydrogenase: HADHA.
8. trans-Hex-2-enoyl-CoA => Hexanoyl-CoA. trans-Hex-2-enoyl-CoA + NADPH + H+ <=> Hexanoyl-CoA + NADP+ (R06985, EC 1.3.1.38). Catalysed by mitochondrial enoyl-[acyl-carrier protein] reductase / trans-2-enoyl-CoA reductase: MECR.
9. Hexanoyl-CoA + Acetyl-CoA => 3-Oxooctanoyl-CoA. Hexanoyl-CoA + Acetyl-CoA <=> CoA + 3-Oxooctanoyl-CoA (R04747, EC 2.3.1.16). Catalysed by acetyl-CoA acyltransferase 2: ACAA2; acetyl-CoA acyltransferase: HADHB.
10. 3-Oxooctanoyl-CoA <=> (S)-3-Hydroxyoctanoyl-CoA. (S)-3-Hydroxyoctanoyl-CoA + NAD+ <=> 3-Oxooctanoyl-CoA + NADH + H+ (R04745, EC 1.1.1.211, 1.1.1.35). Catalysed by 3-hydroxyacyl-CoA dehydrogenase: HADH; enoyl-CoA hydratase / long-chain 3-hydroxyacyl-CoA dehydrogenase: HADHA.
11. (S)-3-Hydroxyoctanoyl-CoA <=> trans-Oct-2-enoyl-CoA. (S)-3-Hydroxyoctanoyl-CoA <=> trans-Oct-2-enoyl-CoA + H2O (R04746, EC 4.2.1.17). Catalysed by enoyl-CoA hydratase: ECHS1; enoyl-CoA hydratase / long-chain 3-hydroxyacyl-CoA dehydrogenase: HADHA.
12. trans-Oct-2-enoyl-CoA => Octanoyl-CoA. Octanoyl-CoA + NADP+ <=> trans-Oct-2-enoyl-CoA + NADPH + H+ (R03776, EC 1.3.1.38). Catalysed by mitochondrial enoyl-[acyl-carrier protein] reductase / trans-2-enoyl-CoA reductase: MECR.
13. Octanoyl-CoA + Acetyl-CoA => 3-Oxodecanoyl-CoA. Octanoyl-CoA + Acetyl-CoA <=> CoA + 3-Oxodecanoyl-CoA (R03778, EC 2.3.1.16). Catalysed by acetyl-CoA acyltransferase 2: ACAA2; acetyl-CoA acyltransferase: HADHB.
14. 3-Oxodecanoyl-CoA <=> (S)-Hydroxydecanoyl-CoA. (S)-Hydroxydecanoyl-CoA + NAD+ <=> 3-Oxodecanoyl-CoA + NADH + H+ (R04743, EC 1.1.1.211, 1.1.1.35). Catalysed by 3-hydroxyacyl-CoA dehydrogenase: HADH; enoyl-CoA hydratase / long-chain 3-hydroxyacyl-CoA dehydrogenase: HADHA.
15. (S)-Hydroxydecanoyl-CoA <=> trans-Dec-2-enoyl-CoA. (S)-Hydroxydecanoyl-CoA <=> trans-Dec-2-enoyl-CoA + H2O (R04744, EC 4.2.1.17). Catalysed by enoyl-CoA hydratase: ECHS1; enoyl-CoA hydratase / long-chain 3-hydroxyacyl-CoA dehydrogenase: HADHA.
16. trans-Dec-2-enoyl-CoA => Decanoyl-CoA. Decanoyl-CoA + NADP+ <=> trans-Dec-2-enoyl-CoA + NADPH + H+ (R04753, EC 1.3.1.38). Catalysed by mitochondrial enoyl-[acyl-carrier protein] reductase / trans-2-enoyl-CoA reductase: MECR.
17. Decanoyl-CoA + Acetyl-CoA => 3-Oxododecanoyl-CoA. Decanoyl-CoA + Acetyl-CoA <=> CoA + 3-Oxododecanoyl-CoA (R04742, EC 2.3.1.16). Catalysed by acetyl-CoA acyltransferase 2: ACAA2; acetyl-CoA acyltransferase: HADHB.
18. 3-Oxododecanoyl-CoA <=> (S)-3-Hydroxydodecanoyl-CoA. (S)-3-Hydroxydodecanoyl-CoA + NAD+ <=> 3-Oxododecanoyl-CoA + NADH + H+ (R04741, EC 1.1.1.211, 1.1.1.35). Catalysed by 3-hydroxyacyl-CoA dehydrogenase: HADH; enoyl-CoA hydratase / long-chain 3-hydroxyacyl-CoA dehydrogenase: HADHA.
19. (S)-3-Hydroxydodecanoyl-CoA <=> 2-trans-Dodecenoyl-CoA. (S)-3-Hydroxydodecanoyl-CoA <=> 2-trans-Dodecenoyl-CoA + H2O (R04170, EC 4.2.1.17). Catalysed by enoyl-CoA hydratase: ECHS1; enoyl-CoA hydratase / long-chain 3-hydroxyacyl-CoA dehydrogenase: HADHA.
20. 2-trans-Dodecenoyl-CoA => Lauroyl-CoA. Lauroyl-CoA + NADP+ <=> 2-trans-Dodecenoyl-CoA + NADPH + H+ (R03856, EC 1.3.1.38). Catalysed by mitochondrial enoyl-[acyl-carrier protein] reductase / trans-2-enoyl-CoA reductase: MECR.
21. Lauroyl-CoA + Acetyl-CoA => 3-Oxotetradecanoyl-CoA. Lauroyl-CoA + Acetyl-CoA <=> CoA + 3-Oxotetradecanoyl-CoA (R03858, EC 2.3.1.16). Catalysed by acetyl-CoA acyltransferase 2: ACAA2; acetyl-CoA acyltransferase: HADHB.
22. 3-Oxotetradecanoyl-CoA <=> (S)-3-Hydroxytetradecanoyl-CoA. (S)-3-Hydroxytetradecanoyl-CoA + NAD+ <=> 3-Oxotetradecanoyl-CoA + NADH (R04739, EC 1.1.1.211, 1.1.1.35). Catalysed by 3-hydroxyacyl-CoA dehydrogenase: HADH; enoyl-CoA hydratase / long-chain 3-hydroxyacyl-CoA dehydrogenase: HADHA.
23. (S)-3-Hydroxytetradecanoyl-CoA <=> trans-Tetradec-2-enoyl-CoA. (S)-3-Hydroxytetradecanoyl-CoA <=> trans-Tetradec-2-enoyl-CoA + H2O (R04740, EC 4.2.1.17). Catalysed by enoyl-CoA hydratase: ECHS1; enoyl-CoA hydratase / long-chain 3-hydroxyacyl-CoA dehydrogenase: HADHA.
24. trans-Tetradec-2-enoyl-CoA => Tetradecanoyl-CoA. Tetradecanoyl-CoA + NADP+ <=> trans-Tetradec-2-enoyl-CoA + NADPH + H+ (R03989, EC 1.3.1.38). Catalysed by mitochondrial enoyl-[acyl-carrier protein] reductase / trans-2-enoyl-CoA reductase: MECR.
25. Tetradecanoyl-CoA + Acetyl-CoA => 3-Oxopalmitoyl-CoA. Tetradecanoyl-CoA + Acetyl-CoA <=> CoA + 3-Oxopalmitoyl-CoA (R03991, EC 2.3.1.16). Catalysed by acetyl-CoA acyltransferase 2: ACAA2; acetyl-CoA acyltransferase: HADHB.
26. 3-Oxopalmitoyl-CoA <=> (S)-3-Hydroxyhexadecanoyl-CoA. (S)-3-Hydroxyhexadecanoyl-CoA + NAD+ <=> 3-Oxopalmitoyl-CoA + NADH + H+ (R04737, EC 1.1.1.211, 1.1.1.35). Catalysed by 3-hydroxyacyl-CoA dehydrogenase: HADH; enoyl-CoA hydratase / long-chain 3-hydroxyacyl-CoA dehydrogenase: HADHA.
27. (S)-3-Hydroxyhexadecanoyl-CoA <=> trans-Hexadec-2-enoyl-CoA. (S)-3-Hydroxyhexadecanoyl-CoA <=> trans-Hexadec-2-enoyl-CoA + H2O (R04738, EC 4.2.1.17). Catalysed by enoyl-CoA hydratase: ECHS1; enoyl-CoA hydratase / long-chain 3-hydroxyacyl-CoA dehydrogenase: HADHA.
28. trans-Hexadec-2-enoyl-CoA => Palmitoyl-CoA. Palmitoyl-CoA + NADP+ <=> trans-Hexadec-2-enoyl-CoA + NADPH + H+ (R01278, EC 1.3.1.38). Catalysed by mitochondrial enoyl-[acyl-carrier protein] reductase / trans-2-enoyl-CoA reductase: MECR.

Further reactions:
  Palmitoyl-CoA => Hexadecanoic acid. Palmitoyl-CoA + H2O <=> CoA + Hexadecanoic acid (R01274, EC 3.1.2.2, 3.1.2.22). Catalysed by acyl-coenzyme A thioesterase 1/2/4: 102254770, ACOT1 (102258610), ACOT4 (102258906); palmitoyl-protein thioesterase: PPT1 (102242959), PPT2 (102253546); acyl-coenzyme A thioesterase 7: ACOT7 (102260728).
  Malonyl-CoA + Very-long-chain acyl-CoA => Very-long-chain 3-oxoacyl-CoA. Very-long-chain acyl-CoA + Malonyl-CoA <=> Very-long-chain 3-oxoacyl-CoA + CO2 + CoA (R10825, EC 2.3.1.199). Catalysed by elongation of very long chain fatty acids protein 6: ELOVL6 (102250132); elongation of very long chain fatty acids protein 2: ELOVL2 (102245763), 102255907; elongation of very long chain fatty acids protein 5: ELOVL5 (102260152); elongation of very long chain fatty acids protein 1: ELOVL1 (102246226); elongation of very long chain fatty acids protein 3: ELOVL3 (102242009); elongation of very long chain fatty acids protein 4: ELOVL4 (102256207); elongation of very long chain fatty acids protein 7: ELOVL7 (102251752).
  Very-long-chain 3-oxoacyl-CoA => Very-long-chain (3R)-3-hydroxyacyl-CoA. Very-long-chain (3R)-3-hydroxyacyl-CoA + NADP+ <=> Very-long-chain 3-oxoacyl-CoA + NADPH + H+ (R10826, EC 1.1.1.330). Catalysed by 17beta-estradiol 17-dehydrogenase / very-long-chain 3-oxoacyl-CoA reductase: 102263289, HSD17B12 (102263627).
  Very-long-chain (3R)-3-hydroxyacyl-CoA => Very-long-chain trans-2,3-dehydroacyl-CoA. Very-long-chain (3R)-3-hydroxyacyl-CoA <=> Very-long-chain trans-2,3-dehydroacyl-CoA + H2O (R10827, EC 4.2.1.134). Catalysed by very-long-chain (3R)-3-hydroxyacyl-CoA dehydratase: HACD2 (102239522), HACD1 (102243865), HACD4 (102250072), HACD3 (102260168).
  Very-long-chain trans-2,3-dehydroacyl-CoA => Long-chain acyl-CoA. Very-long-chain acyl-CoA + NADP+ <=> Very-long-chain trans-2,3-dehydroacyl-CoA + NADPH + H+ (R10828, EC 1.3.1.93). Catalysed by very-long-chain enoyl-CoA reductase: TECR (102260613).
  Long-chain acyl-CoA => Long-chain fatty acid. Long-chain acyl-CoA + H2O <=> Long-chain fatty acid + CoA (R09450, EC 3.1.2.2). Catalysed by acyl-coenzyme A thioesterase 1/2/4: 102254770, ACOT1, ACOT4; acyl-coenzyme A thioesterase THEM4: 102245884, 102249483, 102254099; acyl-coenzyme A thioesterase 7: ACOT7; acyl-coenzyme A thioesterase THEM5: THEM5 (102245585); acyl-coenzyme A thioesterase MBLAC2: MBLAC2 (102239515).

Modules complete in this genome:
  Fatty acid elongation in endoplasmic reticulum (M00415)
  Fatty acid elongation in mitochondria (M00085)
